Glycogen biosynthesis in Trametes cinnabarina

Class: Glycan biosynthesis. Proteins placed by automatic annotation (unreviewed entries).

Member: glycogen(starch) synthase (EC 2.4.1.11). Genes: BN946_scf184594.g8 (A0A060SRX6)
  [(1->4)-alpha-D-glucosyl](n) + UDP-alpha-D-glucose = [(1->4)-alpha-D-glucosyl](n+1) + UDP + H(+) [RHEA:18549]
Other members. Genes: BN946_scf184982.g20 (A0A060SQW0)
